Clusters of the STRING functional association network
Organism: Aegilops tauschii

Mixed, incl. Cytochrome b561/Cytochrome b reductase 1-like, and BTB/POZ domain: A0A452XN71 (BTB domain-containing protein); A0A453ADL8 (Uncharacterized protein); A0A453AF30 (Uncharacterized protein); A0A453BN35 (Uncharacterized protein); A0A453CFB9 (Cytochrome b561 domain-containing protein); A0A453EM94 (BTB domain-containing protein); A0A453FWB7 (Uncharacterized protein); A0A453GSY2 (Cytochrome b561 domain-containing protein); A0A453GXY3 (Uncharacterized protein); A0A453H858 (Cytochrome b561 domain-containing protein); A0A453JMK1 (Uncharacterized protein); A0A453M6V0 (Uncharacterized protein); A0A453P640 (Cytochrome b561 domain-containing protein); A0A453PY79 (BTB domain-containing protein); A0A453RVG6 (Cytochrome b561 domain-containing protein); A0A453S4Z4 (Cytochrome b561 domain-containing protein)
Mixed, incl. Cytochrome b561/Cytochrome b reductase 1-like, and BTB/POZ domain: A0A452XN71 (BTB domain-containing protein); A0A453AF30 (Uncharacterized protein); A0A453CFB9 (Cytochrome b561 domain-containing protein); A0A453EM94 (BTB domain-containing protein); A0A453FWB7 (Uncharacterized protein); A0A453GSY2 (Cytochrome b561 domain-containing protein); A0A453H858 (Cytochrome b561 domain-containing protein); A0A453JMK1 (Uncharacterized protein); A0A453M6V0 (Uncharacterized protein); A0A453PY79 (BTB domain-containing protein); A0A453S4Z4 (Cytochrome b561 domain-containing protein)
Cytochrome b561/Cytochrome b reductase 1-like, and BTB/POZ domain: A0A453H858 (Cytochrome b561 domain-containing protein); A0A453JMK1 (Uncharacterized protein); A0A453M6V0 (Uncharacterized protein); A0A453PY79 (BTB domain-containing protein); A0A453S4Z4 (Cytochrome b561 domain-containing protein)
Mixed, incl. SCAMP family, and Regulation of myeloid cell differentiation: A0A452Z2B1 (Uncharacterized protein); A0A452ZH74 (Secretory carrier-associated membrane protein); A0A453B6B9 (Sacchrp_dh_NADP domain-containing protein); A0A453B9Y1 (Secretory carrier-associated membrane protein); A0A453EX65 (PITH domain-containing protein); A0A453FP94 (Secretory carrier-associated membrane protein); A0A453GQZ3 (Uncharacterized protein); A0A453H5F9 (Uncharacterized protein); A0A453I1U7 (W2 domain-containing protein); A0A453KTN5 (Secretory carrier-associated membrane protein); A0A453PBZ0 (Secretory carrier-associated membrane protein); A0A453QQ18 (Sacchrp_dh_NADP domain-containing protein)
Recycling endosome membrane, and Domain at the C-termini of GCD6, eIF-2B epsilon, eIF-4 gamma and eIF-5: A0A452ZH74 (Secretory carrier-associated membrane protein); A0A453B6B9 (Sacchrp_dh_NADP domain-containing protein); A0A453FP94 (Secretory carrier-associated membrane protein); A0A453GQZ3 (Uncharacterized protein); A0A453I1U7 (W2 domain-containing protein)
Regulation of myeloid cell differentiation, and SCAMP family: A0A452Z2B1 (Uncharacterized protein); A0A453B9Y1 (Secretory carrier-associated membrane protein); A0A453EX65 (PITH domain-containing protein); A0A453H5F9 (Uncharacterized protein); A0A453PBZ0 (Secretory carrier-associated membrane protein)
Mixed, incl. PRA1 family protein, and C-terminal to LisH motif.: A0A452XBJ6 (Uncharacterized protein); A0A452XF82 (SHSP domain-containing protein); A0A452Y2M3 (Golgi apparatus membrane protein TVP23); A0A452Y302 (Uncharacterized protein); A0A452YCT3 (Uncharacterized protein); A0A452YEM7 (PRA1 family protein); A0A452YGQ1 (CTLH domain-containing protein); A0A452YQ32 (AMMECR1 domain-containing protein); A0A452YUD1 (Uncharacterized protein); A0A452YVP8 (PRA1 family protein); A0A452Z721 (Protein YIPF); A0A452Z8W3 (Protein YIPF); A0A452ZC90 (PRA1 family protein); A0A452ZCE0 (Uncharacterized protein); A0A453B7T4 (Protein yippee-like); A0A453BBV4 (Uncharacterized protein); A0A453CEF6 (Uncharacterized protein); A0A453DHW5 (Uncharacterized protein); A0A453F121 (Protein YIPF); A0A453FN21 (Zeta_toxin domain-containing protein); A0A453FN85 (Uncharacterized protein); A0A453FUJ2 (PRA1 family protein); A0A453FVC4 (CTLH domain-containing protein); A0A453FW93 (Uncharacterized protein); A0A453G0F8 (Protein YIPF); A0A453H504 (Protein yippee-like); A0A453HC08 (Zeta_toxin domain-containing protein); A0A453HRQ9 (PRA1 family protein); A0A453HWW7 (Uncharacterized protein); A0A453IBC3 (Protein YIPF); A0A453IEJ4 (Uncharacterized protein); A0A453IJY1 (Uncharacterized protein); A0A453JBD3 (PRA1 family protein); A0A453JEK7 (Yippee domain-containing protein); A0A453JW57 (Uncharacterized protein); A0A453K3J1 (Protein yippee-like); A0A453K8U8 (Uncharacterized protein); A0A453KDR3 (Uncharacterized protein); A0A453KE22 (PRA1 family protein); A0A453LRZ6 (Uncharacterized protein); A0A453M327 (PRA1 family protein); A0A453ML07 (Protein YIPF); A0A453N917 (Uncharacterized protein); A0A453NN61 (Uncharacterized protein); A0A453NUN8 (Uncharacterized protein); A0A453P8V7 (CTLH domain-containing protein); A0A453PY35 (PRA1 family protein); A0A453QAW7 (Yippee domain-containing protein); A0A453QB30 (Yippee domain-containing protein); A0A453QB84 (Protein yippee-like); A0A453QWE9 (Uncharacterized protein); A0A453QY58 (UBIQUITIN_CONJUGAT_2 domain-containing protein); A0A453S0G2 (Uncharacterized protein); A0A453SBW4 (Uncharacterized protein); A0A453SKD8 (Uncharacterized protein); A0A453T937 (Uncharacterized protein)
Mixed, incl. C-terminal to LisH motif., and Yippee domain: A0A452XF82 (SHSP domain-containing protein); A0A452Y302 (Uncharacterized protein); A0A452YCT3 (Uncharacterized protein); A0A452YEM7 (PRA1 family protein); A0A452YGQ1 (CTLH domain-containing protein); A0A452YQ32 (AMMECR1 domain-containing protein); A0A452ZCE0 (Uncharacterized protein); A0A453B7T4 (Protein yippee-like); A0A453BBV4 (Uncharacterized protein); A0A453CEF6 (Uncharacterized protein); A0A453FN85 (Uncharacterized protein); A0A453FVC4 (CTLH domain-containing protein); A0A453H504 (Protein yippee-like); A0A453HC08 (Zeta_toxin domain-containing protein); A0A453HWW7 (Uncharacterized protein); A0A453IEJ4 (Uncharacterized protein); A0A453IJY1 (Uncharacterized protein); A0A453JEK7 (Yippee domain-containing protein); A0A453JW57 (Uncharacterized protein); A0A453K3J1 (Protein yippee-like); A0A453KDR3 (Uncharacterized protein); A0A453KE22 (PRA1 family protein); A0A453LRZ6 (Uncharacterized protein); A0A453N917 (Uncharacterized protein); A0A453NUN8 (Uncharacterized protein); A0A453P8V7 (CTLH domain-containing protein); A0A453QAW7 (Yippee domain-containing protein); A0A453QB30 (Yippee domain-containing protein); A0A453QB84 (Protein yippee-like); A0A453QWE9 (Uncharacterized protein); A0A453QY58 (UBIQUITIN_CONJUGAT_2 domain-containing protein); A0A453S0G2 (Uncharacterized protein); A0A453SBW4 (Uncharacterized protein); A0A453T937 (Uncharacterized protein)
Mixed, incl. C-terminal to LisH motif., and Yippee domain: A0A452Y302 (Uncharacterized protein); A0A452YCT3 (Uncharacterized protein); A0A452YGQ1 (CTLH domain-containing protein); A0A452ZCE0 (Uncharacterized protein); A0A453CEF6 (Uncharacterized protein); A0A453FN85 (Uncharacterized protein); A0A453FVC4 (CTLH domain-containing protein); A0A453H504 (Protein yippee-like); A0A453HC08 (Zeta_toxin domain-containing protein); A0A453HWW7 (Uncharacterized protein); A0A453IEJ4 (Uncharacterized protein); A0A453IJY1 (Uncharacterized protein); A0A453JEK7 (Yippee domain-containing protein); A0A453JW57 (Uncharacterized protein); A0A453K3J1 (Protein yippee-like); A0A453KDR3 (Uncharacterized protein); A0A453KE22 (PRA1 family protein); A0A453LRZ6 (Uncharacterized protein); A0A453N917 (Uncharacterized protein); A0A453NUN8 (Uncharacterized protein); A0A453P8V7 (CTLH domain-containing protein); A0A453QAW7 (Yippee domain-containing protein); A0A453QB30 (Yippee domain-containing protein); A0A453QB84 (Protein yippee-like); A0A453QWE9 (Uncharacterized protein); A0A453S0G2 (Uncharacterized protein); A0A453SBW4 (Uncharacterized protein)
C-terminal to LisH motif., and Yippee zinc-binding/DNA-binding /Mis18, centromere assembly: A0A452Y302 (Uncharacterized protein); A0A452YCT3 (Uncharacterized protein); A0A452YGQ1 (CTLH domain-containing protein); A0A452ZCE0 (Uncharacterized protein); A0A453CEF6 (Uncharacterized protein); A0A453FN85 (Uncharacterized protein); A0A453FVC4 (CTLH domain-containing protein); A0A453H504 (Protein yippee-like); A0A453HWW7 (Uncharacterized protein); A0A453IEJ4 (Uncharacterized protein); A0A453IJY1 (Uncharacterized protein); A0A453JEK7 (Yippee domain-containing protein); A0A453JW57 (Uncharacterized protein); A0A453KDR3 (Uncharacterized protein); A0A453N917 (Uncharacterized protein); A0A453NUN8 (Uncharacterized protein); A0A453P8V7 (CTLH domain-containing protein); A0A453QB30 (Yippee domain-containing protein); A0A453QB84 (Protein yippee-like); A0A453QWE9 (Uncharacterized protein); A0A453S0G2 (Uncharacterized protein); A0A453SBW4 (Uncharacterized protein)
C-terminal to LisH motif., and GID complex: A0A452Y302 (Uncharacterized protein); A0A452YCT3 (Uncharacterized protein); A0A452YGQ1 (CTLH domain-containing protein); A0A452ZCE0 (Uncharacterized protein); A0A453FN85 (Uncharacterized protein); A0A453FVC4 (CTLH domain-containing protein); A0A453H504 (Protein yippee-like); A0A453HWW7 (Uncharacterized protein); A0A453IEJ4 (Uncharacterized protein); A0A453IJY1 (Uncharacterized protein); A0A453JEK7 (Yippee domain-containing protein); A0A453JW57 (Uncharacterized protein); A0A453N917 (Uncharacterized protein); A0A453NUN8 (Uncharacterized protein); A0A453P8V7 (CTLH domain-containing protein); A0A453S0G2 (Uncharacterized protein); A0A453SBW4 (Uncharacterized protein)
CRA domain, and Yippee zinc-binding/DNA-binding /Mis18, centromere assembly: A0A452Y302 (Uncharacterized protein); A0A452YCT3 (Uncharacterized protein); A0A453FN85 (Uncharacterized protein); A0A453FVC4 (CTLH domain-containing protein); A0A453H504 (Protein yippee-like); A0A453HWW7 (Uncharacterized protein); A0A453IJY1 (Uncharacterized protein); A0A453JEK7 (Yippee domain-containing protein); A0A453JW57 (Uncharacterized protein); A0A453N917 (Uncharacterized protein); A0A453NUN8 (Uncharacterized protein); A0A453SBW4 (Uncharacterized protein)
CRA domain: A0A452Y302 (Uncharacterized protein); A0A452YCT3 (Uncharacterized protein); A0A453FVC4 (CTLH domain-containing protein); A0A453IJY1 (Uncharacterized protein); A0A453NUN8 (Uncharacterized protein)
CRA domain, and Yippee zinc-binding/DNA-binding /Mis18, centromere assembly: A0A453FN85 (Uncharacterized protein); A0A453HWW7 (Uncharacterized protein); A0A453JEK7 (Yippee domain-containing protein); A0A453JW57 (Uncharacterized protein); A0A453SBW4 (Uncharacterized protein)
C-terminal to LisH motif., and Sesquiterpene metabolic process: A0A452YGQ1 (CTLH domain-containing protein); A0A452ZCE0 (Uncharacterized protein); A0A453IEJ4 (Uncharacterized protein); A0A453P8V7 (CTLH domain-containing protein); A0A453S0G2 (Uncharacterized protein)
Mitochondrial respirasome, and Peptidase M16, C-terminal: A0A452XDC8 (Complex1_49kDa domain-containing protein); A0A452XE65 (Complex1_30kDa domain-containing protein); A0A452XEN2 (NADH-ubiquinone oxidoreductase chain 3); A0A452YFE5 (Uncharacterized protein); A0A452YPN8 (Complex1_30kDa domain-containing protein); A0A452YQL5 (Uncharacterized protein); A0A452YRF0 (NADH dehydrogenase [ubiquinone] 1 alpha subcomplex subunit 12); A0A452Z2A3 (Uncharacterized protein); A0A452ZHX8 (Uncharacterized protein); A0A452ZLC1 (Uncharacterized protein); A0A452ZN85 (Oxidored_q6 domain-containing protein); A0A453A1D3 (WRKY domain-containing protein); A0A453AFU9 (DUF1618 domain-containing protein); A0A453AYC3 (Uncharacterized protein); A0A453B2A6 (Uncharacterized protein); A0A453B6W2 (Uncharacterized protein); A0A453BHN0 (NADH dehydrogenase [ubiquinone] flavoprotein 1, mitochondrial); A0A453BL68 (Uncharacterized protein); A0A453BS98 (L51_S25_CI-B8 domain-containing protein); A0A453CBH2 (Uncharacterized protein); A0A453CNL9 (Proton_antipo_M domain-containing protein); A0A453DA37 (Complex1_30kDa domain-containing protein); A0A453DJM9 (Proton_antipo_M domain-containing protein); A0A453DWF2 (DUF1618 domain-containing protein); A0A453DWG3 (DUF1618 domain-containing protein); A0A453DWH8 (DUF1618 domain-containing protein); A0A453E658 (Uncharacterized protein); A0A453E7D3 (Uncharacterized protein); A0A453F1A4 (Uncharacterized protein); A0A453F8W8 (Uncharacterized protein); A0A453FN15 (Plus3 domain-containing protein); A0A453G1U7 (dNK domain-containing protein); A0A453H7S6 (Uncharacterized protein); A0A453HMC8 (Cytochrome b-c1 complex subunit 6); A0A453HTF2 (NADH-ubiquinone oxidoreductase chain 3); A0A453I3L0 (NAD(P)-bd_dom domain-containing protein); A0A453I851 (Uncharacterized protein); A0A453IAL3 (CHCH domain-containing protein); A0A453IS15 (Uncharacterized protein); A0A453J207 (Uncharacterized protein); A0A453K8T4 (Cytochrome b-c1 complex subunit 6); A0A453KS92 (Uncharacterized protein); A0A453LGR8 (Acyl carrier protein); A0A453LWU2 (Uncharacterized protein); A0A453LX72 (Uncharacterized protein); A0A453NSU6 (Uncharacterized protein); A0A453NXE4 (Cytochrome b-c1 complex subunit 6); A0A453P258 (Proton_antipo_M domain-containing protein); A0A453Q1C6 (Cytochrome c domain-containing protein); A0A453Q2D4 (Epimerase domain-containing protein); A0A453QML2 (Uncharacterized protein); A0A453RQR2 (NmrA domain-containing protein); A0A453RUI3 (Proton_antipo_M domain-containing protein); A0A453RWU6 (NADH dehydrogenase [ubiquinone] iron-sulfur protein 6, mitochondrial); A0A453S6Z5 (WRKY domain-containing protein); A0A453SFI8 (Uncharacterized protein)
NADH dehydrogenase complex, and Mitochondrial respiratory chain complex III: A0A452XDC8 (Complex1_49kDa domain-containing protein); A0A452XE65 (Complex1_30kDa domain-containing protein); A0A452YFE5 (Uncharacterized protein); A0A452YQL5 (Uncharacterized protein); A0A452YRF0 (NADH dehydrogenase [ubiquinone] 1 alpha subcomplex subunit 12); A0A452Z2A3 (Uncharacterized protein); A0A452ZHX8 (Uncharacterized protein); A0A452ZLC1 (Uncharacterized protein); A0A452ZN85 (Oxidored_q6 domain-containing protein); A0A453A1D3 (WRKY domain-containing protein); A0A453AFU9 (DUF1618 domain-containing protein); A0A453AYC3 (Uncharacterized protein); A0A453B2A6 (Uncharacterized protein); A0A453B6W2 (Uncharacterized protein); A0A453BHN0 (NADH dehydrogenase [ubiquinone] flavoprotein 1, mitochondrial); A0A453BL68 (Uncharacterized protein); A0A453BS98 (L51_S25_CI-B8 domain-containing protein); A0A453CBH2 (Uncharacterized protein); A0A453CNL9 (Proton_antipo_M domain-containing protein); A0A453DA37 (Complex1_30kDa domain-containing protein); A0A453DWF2 (DUF1618 domain-containing protein); A0A453DWG3 (DUF1618 domain-containing protein); A0A453DWH8 (DUF1618 domain-containing protein); A0A453E658 (Uncharacterized protein); A0A453F1A4 (Uncharacterized protein); A0A453F8W8 (Uncharacterized protein); A0A453FN15 (Plus3 domain-containing protein); A0A453H7S6 (Uncharacterized protein); A0A453HMC8 (Cytochrome b-c1 complex subunit 6); A0A453HTF2 (NADH-ubiquinone oxidoreductase chain 3); A0A453I851 (Uncharacterized protein); A0A453IAL3 (CHCH domain-containing protein); A0A453IS15 (Uncharacterized protein); A0A453J207 (Uncharacterized protein); A0A453K8T4 (Cytochrome b-c1 complex subunit 6); A0A453KS92 (Uncharacterized protein); A0A453LWU2 (Uncharacterized protein); A0A453LX72 (Uncharacterized protein); A0A453NXE4 (Cytochrome b-c1 complex subunit 6); A0A453Q1C6 (Cytochrome c domain-containing protein); A0A453Q2D4 (Epimerase domain-containing protein); A0A453QML2 (Uncharacterized protein); A0A453RQR2 (NmrA domain-containing protein); A0A453RUI3 (Proton_antipo_M domain-containing protein); A0A453RWU6 (NADH dehydrogenase [ubiquinone] iron-sulfur protein 6, mitochondrial); A0A453SFI8 (Uncharacterized protein)
Mitochondrial respirasome, and Cytochrome oxidase c subunit VIb: A0A452XE65 (Complex1_30kDa domain-containing protein); A0A452YQL5 (Uncharacterized protein); A0A452YRF0 (NADH dehydrogenase [ubiquinone] 1 alpha subcomplex subunit 12); A0A452Z2A3 (Uncharacterized protein); A0A452ZLC1 (Uncharacterized protein); A0A453AFU9 (DUF1618 domain-containing protein); A0A453AYC3 (Uncharacterized protein); A0A453B2A6 (Uncharacterized protein); A0A453B6W2 (Uncharacterized protein); A0A453BHN0 (NADH dehydrogenase [ubiquinone] flavoprotein 1, mitochondrial); A0A453BS98 (L51_S25_CI-B8 domain-containing protein); A0A453CBH2 (Uncharacterized protein); A0A453DWF2 (DUF1618 domain-containing protein); A0A453DWG3 (DUF1618 domain-containing protein); A0A453E658 (Uncharacterized protein); A0A453F1A4 (Uncharacterized protein); A0A453F8W8 (Uncharacterized protein); A0A453FN15 (Plus3 domain-containing protein); A0A453HMC8 (Cytochrome b-c1 complex subunit 6); A0A453I851 (Uncharacterized protein); A0A453IAL3 (CHCH domain-containing protein); A0A453IS15 (Uncharacterized protein); A0A453J207 (Uncharacterized protein); A0A453K8T4 (Cytochrome b-c1 complex subunit 6); A0A453KS92 (Uncharacterized protein); A0A453LWU2 (Uncharacterized protein); A0A453NXE4 (Cytochrome b-c1 complex subunit 6); A0A453Q1C6 (Cytochrome c domain-containing protein); A0A453Q2D4 (Epimerase domain-containing protein); A0A453QML2 (Uncharacterized protein); A0A453RWU6 (NADH dehydrogenase [ubiquinone] iron-sulfur protein 6, mitochondrial); A0A453SFI8 (Uncharacterized protein)
Mixed, incl. Yip1 domain, and Yif1 family: A0A452XBJ6 (Uncharacterized protein); A0A452Y2M3 (Golgi apparatus membrane protein TVP23); A0A452YVP8 (PRA1 family protein); A0A452Z721 (Protein YIPF); A0A452Z8W3 (Protein YIPF); A0A452ZC90 (PRA1 family protein); A0A453DHW5 (Uncharacterized protein); A0A453F121 (Protein YIPF); A0A453FN21 (Zeta_toxin domain-containing protein); A0A453FW93 (Uncharacterized protein); A0A453G0F8 (Protein YIPF); A0A453HRQ9 (PRA1 family protein); A0A453IBC3 (Protein YIPF); A0A453JBD3 (PRA1 family protein); A0A453K8U8 (Uncharacterized protein); A0A453M327 (PRA1 family protein); A0A453ML07 (Protein YIPF); A0A453NN61 (Uncharacterized protein); A0A453PY35 (PRA1 family protein); A0A453SKD8 (Uncharacterized protein)
NADH dehydrogenase complex, and Mitochondrial respiratory chain complex III: A0A452XE65 (Complex1_30kDa domain-containing protein); A0A452YQL5 (Uncharacterized protein); A0A452YRF0 (NADH dehydrogenase [ubiquinone] 1 alpha subcomplex subunit 12); A0A452Z2A3 (Uncharacterized protein); A0A453AFU9 (DUF1618 domain-containing protein); A0A453AYC3 (Uncharacterized protein); A0A453B6W2 (Uncharacterized protein); A0A453BHN0 (NADH dehydrogenase [ubiquinone] flavoprotein 1, mitochondrial); A0A453BS98 (L51_S25_CI-B8 domain-containing protein); A0A453CBH2 (Uncharacterized protein); A0A453DWF2 (DUF1618 domain-containing protein); A0A453E658 (Uncharacterized protein); A0A453F1A4 (Uncharacterized protein); A0A453F8W8 (Uncharacterized protein); A0A453FN15 (Plus3 domain-containing protein); A0A453HMC8 (Cytochrome b-c1 complex subunit 6); A0A453I851 (Uncharacterized protein); A0A453IAL3 (CHCH domain-containing protein); A0A453IS15 (Uncharacterized protein); A0A453J207 (Uncharacterized protein); A0A453KS92 (Uncharacterized protein); A0A453LWU2 (Uncharacterized protein); A0A453NXE4 (Cytochrome b-c1 complex subunit 6); A0A453Q1C6 (Cytochrome c domain-containing protein); A0A453Q2D4 (Epimerase domain-containing protein); A0A453RWU6 (NADH dehydrogenase [ubiquinone] iron-sulfur protein 6, mitochondrial); A0A453SFI8 (Uncharacterized protein)
Yif1 family, and PRA1 family protein: A0A452XBJ6 (Uncharacterized protein); A0A452YVP8 (PRA1 family protein); A0A453FW93 (Uncharacterized protein); A0A453HRQ9 (PRA1 family protein); A0A453IBC3 (Protein YIPF); A0A453JBD3 (PRA1 family protein); A0A453M327 (PRA1 family protein); A0A453ML07 (Protein YIPF); A0A453NN61 (Uncharacterized protein); A0A453PY35 (PRA1 family protein); A0A453SKD8 (Uncharacterized protein)
Yif1 family, and PRA1 family protein: A0A452YVP8 (PRA1 family protein); A0A453FW93 (Uncharacterized protein); A0A453HRQ9 (PRA1 family protein); A0A453IBC3 (Protein YIPF); A0A453JBD3 (PRA1 family protein); A0A453NN61 (Uncharacterized protein)
Yif1 family, and Protein Yip1/4-like: A0A452XBJ6 (Uncharacterized protein); A0A453M327 (PRA1 family protein); A0A453ML07 (Protein YIPF); A0A453PY35 (PRA1 family protein); A0A453SKD8 (Uncharacterized protein)
NADH dehydrogenase complex, and Cytochrome b-c1 complex, subunit 6: A0A452XE65 (Complex1_30kDa domain-containing protein); A0A452YQL5 (Uncharacterized protein); A0A452YRF0 (NADH dehydrogenase [ubiquinone] 1 alpha subcomplex subunit 12); A0A452Z2A3 (Uncharacterized protein); A0A453AYC3 (Uncharacterized protein); A0A453B6W2 (Uncharacterized protein); A0A453BS98 (L51_S25_CI-B8 domain-containing protein); A0A453FN15 (Plus3 domain-containing protein); A0A453I851 (Uncharacterized protein); A0A453IAL3 (CHCH domain-containing protein); A0A453IS15 (Uncharacterized protein); A0A453J207 (Uncharacterized protein); A0A453KS92 (Uncharacterized protein); A0A453NXE4 (Cytochrome b-c1 complex subunit 6); A0A453Q2D4 (Epimerase domain-containing protein); A0A453RWU6 (NADH dehydrogenase [ubiquinone] iron-sulfur protein 6, mitochondrial); A0A453SFI8 (Uncharacterized protein)
Yip1 domain, and Early endosome membrane: A0A452Y2M3 (Golgi apparatus membrane protein TVP23); A0A452Z721 (Protein YIPF); A0A452Z8W3 (Protein YIPF); A0A453F121 (Protein YIPF); A0A453G0F8 (Protein YIPF); A0A453K8U8 (Uncharacterized protein)
Yos1-like, and Peptidyl-tRNA hydrolase PTH2: A0A452Z8D1 (Uncharacterized protein); A0A453BPZ2 (Protein kish); A0A453CTV8 (Uncharacterized protein); A0A453CW43 (Uncharacterized protein); A0A453I6D6 (Uncharacterized protein)
Mixed, incl. Protein of unknown function (DUF502), and Reticulon: A0A452Z8G8 (RING-CH-type domain-containing protein); A0A452Z8U0 (PRA1 family protein); A0A452ZM86 (Uncharacterized protein); A0A453A5X7 (Reticulon domain-containing protein); A0A453BNC6 (Reticulon-like protein); A0A453FXC8 (PRA1 family protein); A0A453G0C6 (Uncharacterized protein); A0A453LPM5 (UBA domain-containing protein); A0A453LXW7 (Reticulon-like protein); A0A453LYZ0 (Uncharacterized protein); A0A453MWI3 (DUF3456 domain-containing protein); A0A453SK94 (Uncharacterized protein)
Protein of unknown function (DUF502), and PRA1 family protein: A0A452Z8U0 (PRA1 family protein); A0A452ZM86 (Uncharacterized protein); A0A453A5X7 (Reticulon domain-containing protein); A0A453FXC8 (PRA1 family protein); A0A453G0C6 (Uncharacterized protein); A0A453MWI3 (DUF3456 domain-containing protein)
NADH dehydrogenase complex: A0A452YQL5 (Uncharacterized protein); A0A452YRF0 (NADH dehydrogenase [ubiquinone] 1 alpha subcomplex subunit 12); A0A452Z2A3 (Uncharacterized protein); A0A453AYC3 (Uncharacterized protein); A0A453B6W2 (Uncharacterized protein); A0A453BS98 (L51_S25_CI-B8 domain-containing protein); A0A453IAL3 (CHCH domain-containing protein); A0A453IS15 (Uncharacterized protein); A0A453J207 (Uncharacterized protein); A0A453Q2D4 (Epimerase domain-containing protein); A0A453RWU6 (NADH dehydrogenase [ubiquinone] iron-sulfur protein 6, mitochondrial); A0A453SFI8 (Uncharacterized protein)
Mixed, incl. Mitochondrial electron transport, NADH to ubiquinone, and ubiquinone-6 metabolic process: A0A452Z2A3 (Uncharacterized protein); A0A453AYC3 (Uncharacterized protein); A0A453BS98 (L51_S25_CI-B8 domain-containing protein); A0A453IAL3 (CHCH domain-containing protein); A0A453J207 (Uncharacterized protein); A0A453Q2D4 (Epimerase domain-containing protein); A0A453RWU6 (NADH dehydrogenase [ubiquinone] iron-sulfur protein 6, mitochondrial)
GDSL lipase/esterase-like, plant, and DYW domain: A0A453JT65 (Uncharacterized protein); A0A453LLI0 (Uncharacterized protein); A0A453M6B5 (Lipase_GDSL domain-containing protein); A0A453M6R3 (Lipase_GDSL domain-containing protein); A0A453SG11 (DYW_deaminase domain-containing protein)
Mixed, incl. SNARE associated Golgi protein, and Pyruvate transport: A0A452XDD0 (Uncharacterized protein); A0A452XDF4 (Uncharacterized protein); A0A452XG37 (Ubiquinol oxidase); A0A452XV88 (Mitochondrial pyruvate carrier); A0A453B112 (Uncharacterized protein); A0A453B8W5 (Uncharacterized protein); A0A453BB84 (Mitochondrial pyruvate carrier); A0A453BGH4 (Uncharacterized protein); A0A453C325 (Uncharacterized protein); A0A453C9Q0 (Uncharacterized protein); A0A453CAE0 (Mitochondrial pyruvate carrier); A0A453CKI4 (ELMO domain-containing protein); A0A453CWC0 (Ubiquinol oxidase); A0A453CWC4 (Uncharacterized protein); A0A453CWK5 (Uncharacterized protein); A0A453EVX8 (Uncharacterized protein); A0A453F2L4 (TH1 domain-containing protein); A0A453FC89 (Protein-lysine N-methyltransferase); A0A453FP02 (Uncharacterized protein); A0A453FZG5 (Uncharacterized protein); A0A453GGR9 (Uncharacterized protein); A0A453H5S1 (Uncharacterized protein); A0A453HAF1 (Uncharacterized protein); A0A453HBB2 (Uncharacterized protein); A0A453HEZ1 (Uncharacterized protein); A0A453HKW7 (Uncharacterized protein); A0A453HSX7 (Uncharacterized protein); A0A453HY92 (Uncharacterized protein); A0A453I6V0 (ELMO domain-containing protein); A0A453J656 (Uncharacterized protein); A0A453JN07 (Uncharacterized protein); A0A453JS60 (Uncharacterized protein); A0A453K1Z2 (Uncharacterized protein); A0A453KU99 (Uncharacterized protein); A0A453KWG0 (Uncharacterized protein); A0A453L188 (Uncharacterized protein); A0A453L6E2 (F-box domain-containing protein); A0A453MK75 (Uncharacterized protein); A0A453MS62 (Uncharacterized protein); A0A453P4A0 (Uncharacterized protein); A0A453PNI8 (Uncharacterized protein); A0A453QBI1 (Mitochondrial pyruvate carrier); A0A453QBM9 (Mitochondrial pyruvate carrier); A0A453R262 (Uncharacterized protein); A0A453RAG5 (Methyltransferase-like protein); A0A453RX10 (Myb-like domain-containing protein); A0A453RY60 (Uncharacterized protein); A0A453RZF0 (RING-type E3 ubiquitin transferase); A0A453S0F3 (ELMO domain-containing protein)
